Organism: Neptunomonas marina. Proteins placed by automatic annotation (unreviewed entries).

Sub-pathway: protein N(6)-(lipoyl)lysine from octanoyl-[acyl-carrier-protein]
Step 1 of 2: lipoyl(octanoyl) transferase (EC 2.3.1.181). Genes: lipB (EOE65_05180, A0A437Q9Y9)
  octanoyl-[ACP] + L-lysyl-[protein] = N(6)-octanoyl-L-lysyl-[protein] + holo-[ACP] + H(+) [RHEA:17665]
Step 2 of 2: lipoyl synthase (EC 2.8.1.8). Genes: lipA (EOE65_05175, A0A437Q9Y4)
  [[Fe-S] cluster scaffold protein carrying a second [4Fe-4S](2+) cluster] + N(6)-octanoyl-L-lysyl-[protein] + 2 oxidized [2Fe-2S]-[ferredoxin] + 2 S-adenosyl-L-methionine + 4 H(+) = [[Fe-S] cluster scaffold protein] + N(6)-[(R)-dihydrolipoyl]-L-lysyl-[protein] + 4 Fe(3+) + 2 hydrogen sulfide + 2 5'-deoxyadenosine + 2 L-methionine + 2 reduced [2Fe-2S]-[ferredoxin] [RHEA:16585]

Pathway: protein lipoylation via endogenous pathway (protein modification) in Neptunomonas marina.
